# Protein export - Fontisubflavum oceani
KEGG pathway rhoc03060
Organism: Fontisubflavum oceani (Prokaryotes > Bacteria > Alphaproteobacteria > Fontisubflavum)
The steps and any description are KEGG's general ones. This genome's genes are matched to them by orthology.
Class: Genetic Information Processing > Folding, sorting and degradation

[Genes]
- secY (QTA57_07455): preprotein translocase subunit SecY [K03076]
- secE (QTA57_07260): preprotein translocase subunit SecE [K03073]
- secG (QTA57_09705): preprotein translocase subunit SecG [K03075]
- secF (QTA57_09415): protein translocase subunit SecF [K03074]
- yajC (QTA57_09405): preprotein translocase subunit YajC [K03210]
- yidC (QTA57_07570): membrane protein insertase YidC [K03217]
- secA (QTA57_05405): preprotein translocase subunit SecA [K03070; EC 7.4.2.8]
- secB (QTA57_04840): protein-export chaperone SecB [K03071]
- ffs (QTA57_03295): signal recognition particle sRNA small type [K01983]
- QTA57_00045: twin-arginine translocase TatA/TatE family subunit [K03116]
- tatB (QTA57_00040): Sec-independent protein translocase protein TatB [K03117]
- tatC (QTA57_00035): twin-arginine translocase subunit TatC [K03118]
- lepB (QTA57_07055): signal peptidase I [K03100; EC 3.4.21.89]
- lepB (QTA57_16565): signal peptidase I [K03100; EC 3.4.21.89]
- lspA (QTA57_04060): signal peptidase II [K03101; EC 3.4.23.36]
